Organism: Oryza minuta

Inferred computationally, by protein orthology, from the curated rice pathway; names of forms and residue numbers follow that pathway's proteins.

Steps:

Step 1: 2-hydroxyformononetin+NADPH->(-)-vestitone+NADP+
Reaction: 2-hydroxyformononetin + NADPH + H+ => (-)-vestitone + NADP+
Compartment: cytosol
Catalyst: MiLcomp123735_c0_seq1, 2'-hydroxyisoflavone reductase activity (EC 1.3.1.45)

Participating genes (1): MiLcomp123735_c0_seq1

Name of the pathway: Medicarpin biosynthesis
Plant Reactome R-OMI-1119453; GO: flavonoid phytoalexin biosynthetic process (GO:0009716)

Parent pathway: Secondary metabolism